# Protein biosynthesis > organelle machinery > plastidial ribosome > large ribosomal subunit proteome

Organism: Phyllostachys edulis
Source: MapMan bin assignment (PLAZA 5.0)

Protein biosynthesis > organelle machinery > plastidial ribosome > large ribosomal subunit proteome > component psRPL1 (2):
- PH02Gene11573
- PH02Gene16107

Protein biosynthesis > organelle machinery > plastidial ribosome > large ribosomal subunit proteome > component psRPL12 (4):
PH02Gene01329, PH02Gene40966, PH02Gene04222, PH02Gene38513

Protein biosynthesis > organelle machinery > plastidial ribosome > large ribosomal subunit proteome > component psRPL13 (1):
PH02Gene15091

Protein biosynthesis > organelle machinery > plastidial ribosome > large ribosomal subunit proteome > component psRPL15 (2):
PH02Gene11748, PH02Gene36498

Protein biosynthesis > organelle machinery > plastidial ribosome > large ribosomal subunit proteome > component psRPL17 (2):
PH02Gene29162, PH02Gene34767

Protein biosynthesis > organelle machinery > plastidial ribosome > large ribosomal subunit proteome > component psRPL18 (2):
- PH02Gene06024
- PH02Gene33184

Protein biosynthesis > organelle machinery > plastidial ribosome > large ribosomal subunit proteome > component psRPL19 (1):
PH02Gene38991

Protein biosynthesis > organelle machinery > plastidial ribosome > large ribosomal subunit proteome > component psRPL21 (2):
PH02Gene21181, PH02Gene43429

Protein biosynthesis > organelle machinery > plastidial ribosome > large ribosomal subunit proteome > component psRPL24 (2):
PH02Gene09015 PH02Gene44961

Protein biosynthesis > organelle machinery > plastidial ribosome > large ribosomal subunit proteome > component psRPL27 (2):
- PH02Gene05790
- PH02Gene07263

Protein biosynthesis > organelle machinery > plastidial ribosome > large ribosomal subunit proteome > component psRPL28 (2):
- PH02Gene01328
- PH02Gene18716

Protein biosynthesis > organelle machinery > plastidial ribosome > large ribosomal subunit proteome > component psRPL29 (2):
- PH02Gene00990
- PH02Gene06489

Protein biosynthesis > organelle machinery > plastidial ribosome > large ribosomal subunit proteome > component psRPL31 (1):
- PH02Gene39276

Protein biosynthesis > organelle machinery > plastidial ribosome > large ribosomal subunit proteome > component psRPL34 (2):
PH02Gene47003, PH02Gene04536

Protein biosynthesis > organelle machinery > plastidial ribosome > large ribosomal subunit proteome > component psRPL3 (4):
PH02Gene39059, PH02Gene14358, PH02Gene02774, PH02Gene13144

Protein biosynthesis > organelle machinery > plastidial ribosome > large ribosomal subunit proteome > component psRPL35 (2):
PH02Gene33416, PH02Gene49618

Protein biosynthesis > organelle machinery > plastidial ribosome > large ribosomal subunit proteome > component psPSRP5 (1):
PH02Gene44581

Protein biosynthesis > organelle machinery > plastidial ribosome > large ribosomal subunit proteome > component psRPL4 (2):
PH02Gene03482, PH02Gene39786

Protein biosynthesis > organelle machinery > plastidial ribosome > large ribosomal subunit proteome > component psRPL5 (1):
PH02Gene00882

Protein biosynthesis > organelle machinery > plastidial ribosome > large ribosomal subunit proteome > component psRPL6 (2):
PH02Gene42456, PH02Gene10418

Protein biosynthesis > organelle machinery > plastidial ribosome > large ribosomal subunit proteome > component psRPL9 (2):
PH02Gene10907, PH02Gene16286

Protein biosynthesis > organelle machinery > plastidial ribosome > large ribosomal subunit proteome > component psRPL10 or mtRPL10 (3):
- PH02Gene04395
- PH02Gene18608
- PH02Gene00107

Protein biosynthesis > organelle machinery > plastidial ribosome > large ribosomal subunit proteome > component psRPL11 (1):
PH02Gene00898

Identifier: 17.7.2.1
Parent bin: Protein biosynthesis > organelle machinery > plastidial ribosome
Child terms with annotated genes: Protein biosynthesis > organelle machinery > plastidial ribosome > large ribosomal subunit proteome > component psRPL1 (2); Protein biosynthesis > organelle machinery > plastidial ribosome > large ribosomal subunit proteome > component psRPL12 (4); Protein biosynthesis > organelle machinery > plastidial ribosome > large ribosomal subunit proteome > component psRPL13 (1); Protein biosynthesis > organelle machinery > plastidial ribosome > large ribosomal subunit proteome > component psRPL15 (2); Protein biosynthesis > organelle machinery > plastidial ribosome > large ribosomal subunit proteome > component psRPL17 (2); Protein biosynthesis > organelle machinery > plastidial ribosome > large ribosomal subunit proteome > component psRPL18 (2); Protein biosynthesis > organelle machinery > plastidial ribosome > large ribosomal subunit proteome > component psRPL19 (1); Protein biosynthesis > organelle machinery > plastidial ribosome > large ribosomal subunit proteome > component psRPL21 (2); Protein biosynthesis > organelle machinery > plastidial ribosome > large ribosomal subunit proteome > component psRPL24 (2); Protein biosynthesis > organelle machinery > plastidial ribosome > large ribosomal subunit proteome > component psRPL27 (2); Protein biosynthesis > organelle machinery > plastidial ribosome > large ribosomal subunit proteome > component psRPL28 (2); Protein biosynthesis > organelle machinery > plastidial ribosome > large ribosomal subunit proteome > component psRPL29 (2); Protein biosynthesis > organelle machinery > plastidial ribosome > large ribosomal subunit proteome > component psRPL31 (1); Protein biosynthesis > organelle machinery > plastidial ribosome > large ribosomal subunit proteome > component psRPL34 (2); Protein biosynthesis > organelle machinery > plastidial ribosome > large ribosomal subunit proteome > component psRPL3 (4); Protein biosynthesis > organelle machinery > plastidial ribosome > large ribosomal subunit proteome > component psRPL35 (2); Protein biosynthesis > organelle machinery > plastidial ribosome > large ribosomal subunit proteome > component psPSRP5 (1); Protein biosynthesis > organelle machinery > plastidial ribosome > large ribosomal subunit proteome > component psRPL4 (2); Protein biosynthesis > organelle machinery > plastidial ribosome > large ribosomal subunit proteome > component psRPL5 (1); Protein biosynthesis > organelle machinery > plastidial ribosome > large ribosomal subunit proteome > component psRPL6 (2); Protein biosynthesis > organelle machinery > plastidial ribosome > large ribosomal subunit proteome > component psRPL9 (2); Protein biosynthesis > organelle machinery > plastidial ribosome > large ribosomal subunit proteome > component psRPL10 or mtRPL10 (3); Protein biosynthesis > organelle machinery > plastidial ribosome > large ribosomal subunit proteome > component psRPL11 (1)
